LPS lipid A biosynthesis in Naumannella cuiyingiana

Class: Bacterial outer membrane biogenesis. Proteins placed by automatic annotation (unreviewed entries).

Member: UDP-N-acetylglucosamine diphosphorylase (EC 2.7.7.23); glucosamine-1-phosphate N-acetyltransferase (EC 2.3.1.157). Genes: glmU (GGQ54_002327, A0A7Z0ILQ2)
  N-acetyl-alpha-D-glucosamine 1-phosphate + UTP + H(+) = UDP-N-acetyl-alpha-D-glucosamine + diphosphate [RHEA:13509]
  alpha-D-glucosamine 1-phosphate + acetyl-CoA = N-acetyl-alpha-D-glucosamine 1-phosphate + CoA + H(+) [RHEA:13725]
